Cell cycle

Organism: Capsella rubella
Source: Plant Reactome R-CRU-9640670; GO: cell cycle (GO:0007049)

Inferred computationally, by protein orthology, from the curated rice pathway; names of forms and residue numbers follow that pathway's proteins.

Part of: Cellular processes
Contains the pathways:
- Mitosis

Genes (sub-pathways included) (57): Carubv10000047m, Carubv10000156m, Carubv10000223m, Carubv10000310m, Carubv10000503m, Carubv10001164m, Carubv10001165m, Carubv10001283m, Carubv10001393m, Carubv10001512m, Carubv10001623m, Carubv10003027m, Carubv10004104m, Carubv10004560m, Carubv10005023m, Carubv10006012m, Carubv10008935m, Carubv10009974m, Carubv10010906m, Carubv10011276m, Carubv10012904m, Carubv10012969m, Carubv10013173m, Carubv10013190m, Carubv10013268m, Carubv10014734m, Carubv10017462m, Carubv10017746m, Carubv10017749m, Carubv10017966m, Carubv10018283m, Carubv10019313m, Carubv10020413m, Carubv10020461m, Carubv10020535m, Carubv10020570m, Carubv10020608m, Carubv10020630m, Carubv10021717m, Carubv10023034m, Carubv10023232m, Carubv10023496m, Carubv10023525m, Carubv10023701m, Carubv10023862m, Carubv10024140m, Carubv10025580m, Carubv10025581m, Carubv10025741m, Carubv10026011m, Carubv10026014m, Carubv10026622m, Carubv10026812m, Carubv10027095m, Carubv10027878m, Carubv10027980m, Carubv10028313m